Ribosome 50S subunit in Solibaculum mannosilyticum 12CBH8

Genome GCF_015140235.1 (Clostridia); 32 of 33 orthologous groups present.

- RplA, Ribosomal protein L1 (COG0081): C12CBH8_RS04140 (WP_090267456.1, 231 aa)
- RplB, Ribosomal protein L2 (COG0090): C12CBH8_RS09555 (WP_090265309.1, 277 aa)
- RplC, Ribosomal protein L3 (COG0087): C12CBH8_RS09570 (WP_215533104.1, 211 aa)
- RplD, Ribosomal protein L4 (COG0088): C12CBH8_RS09565 (WP_090265306.1, 207 aa)
- RplE, Ribosomal protein L5 (COG0094): C12CBH8_RS09510 (WP_090265323.1, 179 aa)
- RplF, Ribosomal protein L6P/L9E (COG0097): C12CBH8_RS09495 (WP_090265328.1, 179 aa)
- RplI, Ribosomal protein L9 (COG0359): C12CBH8_RS07840 (WP_090264182.1, 148 aa)
- RplJ, Ribosomal protein L10 (COG0244): C12CBH8_RS04050 (WP_090267494.1, 176 aa)
- RplK, Ribosomal protein L11 (COG0080): C12CBH8_RS04135 (WP_090267459.1, 141 aa)
- RplL, Ribosomal protein L7/L12 (COG0222): C12CBH8_RS04045 (WP_090267497.1, 125 aa)
- RplM, Ribosomal protein L13 (COG0102): C12CBH8_RS10305 (WP_090266164.1, 142 aa)
- RplN, Ribosomal protein L14 (COG0093): C12CBH8_RS09520 (WP_090265320.1, 122 aa)
- RplO, Ribosomal protein L15 (COG0200): C12CBH8_RS09475 (WP_099322668.1, 146 aa)
- RplP, Ribosomal protein L16/L10AE (COG0197): C12CBH8_RS09535 (WP_090265315.1, 142 aa)
- RplQ, Ribosomal protein L17 (COG0203): C12CBH8_RS09420 (WP_090265351.1, 113 aa)
- RplR, Ribosomal protein L18 (COG0256): C12CBH8_RS09490 (WP_090265330.1, 119 aa)
- RplS, Ribosomal protein L19 (COG0335): C12CBH8_RS08950 (WP_090264567.1, 114 aa)
- RplT, Ribosomal protein L20 (COG0292): C12CBH8_RS04600 (WP_099321823.1, 119 aa)
- RplU, Ribosomal protein L21 (COG0261): C12CBH8_RS02585 (WP_090265957.1, 103 aa)
- RplV, Ribosomal protein L22 (COG0091): C12CBH8_RS09545 (WP_090265312.1, 110 aa)
- RplW, Ribosomal protein L23 (COG0089): C12CBH8_RS09560 (WP_090265307.1, 97 aa)
- RplX, Ribosomal protein L24 (COG0198): C12CBH8_RS09515 (WP_090265321.1, 107 aa)
- RpmA, Ribosomal protein L27 (COG0211): C12CBH8_RS02595 (WP_090265872.1, 94 aa)
- RpmB, Ribosomal protein L28 (COG0227): C12CBH8_RS04475 (WP_090263639.1, 62 aa)
- RpmC, Ribosomal protein L29 (COG0255): C12CBH8_RS09530 (WP_090265316.1, 73 aa)
- RpmD, Ribosomal protein L30/L7E (COG1841): C12CBH8_RS09480 (WP_090265333.1, 59 aa)
- RpmE, Ribosomal protein L31 (COG0254): C12CBH8_RS09020 (WP_090264591.1, 68 aa)
- RpmF, Ribosomal protein L32 (COG0333): C12CBH8_RS04500 (WP_090263630.1, 60 aa)
- RpmG, Ribosomal protein L33 (COG0267): C12CBH8_RS04120 (WP_090267463.1, 49 aa)
- RpmH, Ribosomal protein L34 (COG0230): C12CBH8_RS11550 (WP_022298407.1, 44 aa)
- RpmI, Ribosomal protein L35 (COG0291): C12CBH8_RS04595 (WP_090263590.1, 65 aa)
- RpmJ, Ribosomal protein L36 (COG0257): C12CBH8_RS09445 (WP_000868342.1, 37 aa)
Not found in this genome: RplY (COG1825)
